Glutamate metabolism in Clostridiales incertae sedis nov ERR1022419
Subsystem of AGORA2 Clostridiales incertae sedis nov ERR1022419, a genome-scale metabolic model of Clostridiales incertae sedis nov ERR1022419, version 2.01. It holds 6 reactions and 9 genes.

1. glutamate racemase (GLUR), EC 5.1.1.3
   D-Glutamate <=> L-glutamate  (cytosol)
   Genes: Clostridiales_incertae_sedis_nov_ERR1022419.RAST.CDS.2354

2. L-Alanine Transaminase (ALATA_L), EC 2.6.1.2
   2-Oxoglutarate + L-alanine <=> L-glutamate + Pyruvate  (cytosol)
   Genes: Clostridiales_incertae_sedis_nov_ERR1022419.RAST.CDS.2449

3. Glutamine Synthetase (GLNS), EC 6.3.1.2
   ATP + L-glutamate + Ammonium => ADP + L-glutamine + H+ + phosphate  (cytosol)
   Genes: Clostridiales_incertae_sedis_nov_ERR1022419.RAST.CDS.3530 or Clostridiales_incertae_sedis_nov_ERR1022419.RAST.CDS.2289

4. glutaminase (GLUN), EC 1.4.1.13, 1.4.7.1, 3.5.1.2, 3.5.1.38, 4.3.3.6, 6.3.4.2, 6.3.5.2, 6.3.5.4, 6.3.5.5
   L-glutamine + H2O => L-glutamate + Ammonium  (cytosol)
   Genes: Clostridiales_incertae_sedis_nov_ERR1022419.RAST.CDS.918 or Clostridiales_incertae_sedis_nov_ERR1022419.RAST.CDS.4091 or Clostridiales_incertae_sedis_nov_ERR1022419.RAST.CDS.919

5. glutamate dehydrogenase (NADP) (GLUDy), EC 1.4.1.4
   L-glutamate + H2O + NADP+ <=> 2-Oxoglutarate + H+ + NADPH + Ammonium  (cytosol)
   Genes: Clostridiales_incertae_sedis_nov_ERR1022419.RAST.CDS.1580 or Clostridiales_incertae_sedis_nov_ERR1022419.RAST.CDS.2710

6. L-Glutamate:NADP+ oxidoreductase (transaminating) (GLUOX), EC 1.4.1.13
   2 L-glutamate + NADP+ <=> 2-Oxoglutarate + L-glutamine + H+ + NADPH  (cytosol)
   Genes: Clostridiales_incertae_sedis_nov_ERR1022419.RAST.CDS.2710

Genes: Clostridiales_incertae_sedis_nov_ERR1022419.RAST.CDS.2449, Clostridiales_incertae_sedis_nov_ERR1022419.RAST.CDS.3530, Clostridiales_incertae_sedis_nov_ERR1022419.RAST.CDS.2289, Clostridiales_incertae_sedis_nov_ERR1022419.RAST.CDS.1580, Clostridiales_incertae_sedis_nov_ERR1022419.RAST.CDS.2710, Clostridiales_incertae_sedis_nov_ERR1022419.RAST.CDS.918, Clostridiales_incertae_sedis_nov_ERR1022419.RAST.CDS.4091, Clostridiales_incertae_sedis_nov_ERR1022419.RAST.CDS.919, Clostridiales_incertae_sedis_nov_ERR1022419.RAST.CDS.2354